One subsystem of AGORA2 Paeniclostridium sordellii SSCC37615, a genome-scale metabolic model of Paeniclostridium sordellii SSCC37615, version 2.01: 5 reactions and 5 genes.
Reactions are grouped by the subsystem they have in other AGORA2 strains.

reaction | equation | compartment | EC | gene rule | PMID
N-acetyl-L,L-diaminopimelate deacetylase | H2O + N6-Acetyl-LL-2,6-diaminoheptanedioate <=> LL-2,6-Diaminoheptanedioate + Acetate | cytoplasm | 3.5.1.47 | Paeniclostridium_sordellii_SSCC37615__.RAST.CDS.2726 or Paeniclostridium_sordellii_SSCC37615__.RAST.CDS.442 | -
diaminopimelate epimerase | LL-2,6-Diaminoheptanedioate <=> meso-2,6-Diaminoheptanedioate | cytoplasm | 5.1.1.7 | Paeniclostridium_sordellii_SSCC37615__.RAST.CDS.2512 | -
L-2-Amino-6-oxopimelate conversion to 2,3,4,5-Tetrahydrodipicolinate (spontaneous) | L-2-Amino-6-oxopimelate => H2O + H+ + 2,3,4,5-Tetrahydrodipicolinate | cytoplasm | - | - | -
Lysine 2,3-aminomutase (EC 5.4.3.2) | L-lysine <=> (3S)-3,6-Diaminohexanoate | cytoplasm | 5.4.3.2 | Paeniclostridium_sordellii_SSCC37615__.RAST.CDS.2088 | -
lysine decarboxylase | H+ + L-lysine => 1,5-Diaminopentane + CO2 | cytoplasm | 4.1.1.18 | Paeniclostridium_sordellii_SSCC37615__.RAST.CDS.412 | -

Genes: Paeniclostridium_sordellii_SSCC37615__.RAST.CDS.2726, Paeniclostridium_sordellii_SSCC37615__.RAST.CDS.442, Paeniclostridium_sordellii_SSCC37615__.RAST.CDS.2512, Paeniclostridium_sordellii_SSCC37615__.RAST.CDS.2088, Paeniclostridium_sordellii_SSCC37615__.RAST.CDS.412

Subsystem: Lysine metabolism